Lipid IV(A) biosynthesis in Luteimonas viscosa

Class: Glycolipid biosynthesis. Proteins placed by automatic annotation (unreviewed entries).

Sub-pathway: lipid IV(A) from (3R)-3-hydroxytetradecanoyl-[acyl-carrier-protein] and UDP-N-acetyl-alpha-D-glucosamine
Step 1 of 6: acyl-[acyl-carrier-protein]--UDP-N-acetylglucosamine O-acyltransferase (EC 2.3.1.129). Genes: lpxA (FZO89_14530, A0A5D4XRP0)
  a (3R)-hydroxyacyl-[ACP] + UDP-N-acetyl-alpha-D-glucosamine = a UDP-3-O-[(3R)-3-hydroxyacyl]-N-acetyl-alpha-D-glucosamine + holo-[ACP] [RHEA:67812]
Step 2 of 6: UDP-3-O-acyl-N-acetylglucosamine deacetylase (EC 3.5.1.108). Genes: lpxC (FZO89_17335, A0A5D4XK14)
  a UDP-3-O-[(3R)-3-hydroxyacyl]-N-acetyl-alpha-D-glucosamine + H2O = a UDP-3-O-[(3R)-3-hydroxyacyl]-alpha-D-glucosamine + acetate [RHEA:67816]
Step 4 of 6: UDP-2,3-diacylglucosamine diphosphatase (EC 3.6.1.54). Genes: lpxH (FZO89_03105, A0A5D4XKW3)
  UDP-2-N,3-O-bis[(3R)-3-hydroxytetradecanoyl]-alpha-D-glucosamine + H2O = 2-N,3-O-bis[(3R)-3-hydroxytetradecanoyl]-alpha-D-glucosaminyl 1-phosphate + UMP + 2 H(+) [RHEA:25213]
Step 6 of 6: tetraacyldisaccharide 4'-kinase (EC 2.7.1.130). Genes: lpxK (FZO89_00125, A0A5D4XLJ7)
  a lipid A disaccharide + ATP = a lipid IVA + ADP + H(+) [RHEA:67840]
